Organism: Cognatishimia activa ECT2AJA-044, genome GCF_017798205.1 (Alphaproteobacteria); 1 of 27 orthologous groups of one pathway present.

- PilF, Type IV pilus assembly pilotin PilF, contains TPR repeats (COG3063): HZ995_RS01400 (WP_209356913.1, 169 aa), HZ995_RS03810 (WP_245168742.1, 570 aa)
Not found in this genome: EpsS (COG6003), FimT (COG4970), GspC (COG3031), GspD (COG1450), GspE (COG2804), GspF (COG1459), GspL (COG4972), GspM (COG3166), GspN (COG6001), GspO (COG1989), GspO (COG2165), GspS (COG6002), ComE (COG4796), PulJ (COG4795), PilO (COG3167), FimV (COG3170), PilA (COG4969), PilE (COG4968), PilJ (COG6004), PilT (COG2805), PilV (COG4967), PilW (COG4966), PilX (COG4726), PilY1 (COG3419), PilX2 (COG6006), PilY2 (COG6005)

Pathway or system: Type II secretion/Type IV pili.
